3-phenylpropanoate degradation in Mycolicibacterium duvalii

Class: Aromatic compound metabolism. Proteins placed by automatic annotation (unreviewed entries).

Member: 3-(3-hydroxy-phenyl)propanoic acid hydroxylase (EC 1.14.13.127). Genes: mhpA (MDUV_04250, A0A7I7JUQ1)
  3-(3-hydroxyphenyl)propanoate + NADH + O2 + H(+) = 3-(2,3-dihydroxyphenyl)propanoate + NAD(+) + H2O [RHEA:24785]
  (2E)-3-(3-hydroxyphenyl)prop-2-enoate + NADH + O2 + H(+) = (2E)-3-(2,3-dihydroxyphenyl)prop-2-enoate + NAD(+) + H2O [RHEA:27846]
Member: 3-carboxyethylcatechol 2,3-dioxygenase (EC 1.13.11.16). Genes: mhpB_1 (MDUV_04260, A0A7I7JUL8)
  (2E)-3-(2,3-dihydroxyphenyl)prop-2-enoate + O2 = (2Z,4E,7E)-2-hydroxy-6-oxonona-2,4,7-trienedioate + H(+) [RHEA:25054]
  3-(2,3-dihydroxyphenyl)propanoate + O2 = (2Z,4E)-2-hydroxy-6-oxonona-2,4-dienedioate + H(+) [RHEA:23840]
